Steroid biosynthesis - Ricinus communis (castor bean)
KEGG pathway rcu00100
Organism: Ricinus communis (castor bean) (Eukaryotes > Plants > Eudicots > Spurge family)
Derived from the reference map by orthology, which does not show that the pathway is active here.
Class: Metabolism > Lipid metabolism

[Phytosterol biosynthesis, squalene 2,3-epoxide => campesterol/sitosterol (module M00917, complete in this genome)]
Step 1: (S)-2,3-Epoxysqualene <=> Cycloartenol (R03200, EC 5.4.99.8). Catalysed by cycloartenol synthase: 8262543, 8281907.
Step 2: Cycloartenol => 24-Methylidenecycloartanol. Cycloartenol + S-Adenosyl-L-methionine <=> 24-Methylidenecycloartanol + S-Adenosyl-L-homocysteine (R07481, EC 2.1.1.41). Catalysed by sterol 24-C-methyltransferase: 8259297, 8286298.
Step 3: 24-Methylidenecycloartanol => 3beta-Hydroxy-4beta,14alpha-dimethyl-9beta,19-cyclo-5alpha-ergost-24(24(1))-en-4alpha-carboxylate. 24-Methylidenecycloartanol + 6 Ferrocytochrome b5 + 3 Oxygen + 6 H+ <=> 3beta-Hydroxy-4beta,14alpha-dimethyl-9beta,19-cyclo-5alpha-ergost-24(24(1))-en-4alpha-carboxylate + 6 Ferricytochrome b5 + 4 H2O (R12377, EC 1.14.18.10). Catalysed by plant 4,4-dimethylsterol C-4alpha-methyl-monooxygenase: 8288054, 107262576.
Step 4: 3beta-Hydroxy-4beta,14alpha-dimethyl-9beta,19-cyclo-5alpha-ergost-24(24(1))-en-4alpha-carboxylate => Cycloeucalenone. 3beta-Hydroxy-4beta,14alpha-dimethyl-9beta,19-cyclo-5alpha-ergost-24(24(1))-en-4alpha-carboxylate + NAD+ <=> Cycloeucalenone + NADH + CO2 + H+ (R12371, EC 1.1.1.418). Catalysed by plant 3beta-hydroxysteroid-4alpha-carboxylate 3-dehydrogenase: 8258610, 8287636.
Step 5: Cycloeucalenone => Cycloeucalenol. Reaction R12399. No gene is listed for this step.
Step 6: Cycloeucalenol <=> Obtusifoliol (R03775, EC 5.5.1.9). Catalysed by cycloeucalenol cycloisomerase: 8266323.
Step 7: Obtusifoliol => 4alpha-Methyl-5alpha-ergosta-8,14,24(28)-trien-3beta-ol. Obtusifoliol + 3 [Reduced NADPH---hemoprotein reductase] + 3 Oxygen <=> 4alpha-Methyl-5alpha-ergosta-8,14,24(28)-trien-3beta-ol + Formate + 3 [Oxidized NADPH---hemoprotein reductase] + 4 H2O (R05731, EC 1.14.14.154). Catalysed by sterol 14alpha-demethylase: 8285703.
Step 8: 4alpha-Methyl-5alpha-ergosta-8,14,24(28)-trien-3beta-ol => 4alpha-Methylfecosterol. 4alpha-Methyl-5alpha-ergosta-8,14,24(28)-trien-3beta-ol + NADPH + H+ <=> 4alpha-Methylfecosterol + NADP+ (R07483, EC 1.3.1.70). Catalysed by Delta14-sterol reductase: 8288379.
Step 9: 4alpha-Methylfecosterol <=> 24-Methylenelophenol (R07484, EC 5.3.3.5). Catalysed by cholestenol Delta-isomerase: 8285718.
Step 10: 24-Methylenelophenol => 24-Ethylidenelophenol. S-Adenosyl-L-methionine + 24-Methylenelophenol <=> S-Adenosyl-L-homocysteine + 24-Ethylidenelophenol (R05776, EC 2.1.1.143). Catalysed by 24-methylenesterol C-methyltransferase: 8267837.
Step 11: 24-Ethylidenelophenol => 4alpha-Carboxy-stigmasta-7,24(24(1))-dien-3beta-ol. 24-Ethylidenelophenol + 6 Ferrocytochrome b5 + 3 Oxygen + 6 H+ <=> 4alpha-Carboxy-stigmasta-7,24(24(1))-dien-3beta-ol + 6 Ferricytochrome b5 + 4 H2O (R12379, EC 1.14.18.11). Catalysed by plant 4alpha-monomethylsterol monooxygenase: 8284099.
Step 12: 4alpha-Carboxy-stigmasta-7,24(24(1))-dien-3beta-ol => Avenastenone. 4alpha-Carboxy-stigmasta-7,24(24(1))-dien-3beta-ol + NAD+ <=> Avenastenone + NADH + CO2 + H+ (R12376, EC 1.1.1.418). Catalysed by plant 3beta-hydroxysteroid-4alpha-carboxylate 3-dehydrogenase: 8258610, 8287636.
Step 13: Avenastenone => Delta7-Avenasterol. Reaction R12401. No gene is listed for this step.
Step 14: Delta7-Avenasterol => 5-Dehydroavenasterol. Delta7-Avenasterol + 2 Ferrocytochrome b5 + Oxygen + 2 H+ <=> 5-Dehydroavenasterol + 2 Ferricytochrome b5 + 2 H2O (R07486, EC 1.14.19.20). Catalysed by Delta7-sterol 5-desaturase: 8261209.
Step 15: 5-Dehydroavenasterol <=> Isofucosterol (R07487, EC 1.3.1.21). Catalysed by 7-dehydrocholesterol reductase: 8259961.
Step 16: Isofucosterol => beta-Sitosterol. Isofucosterol + NADPH + H+ <=> beta-Sitosterol + NADP+ (R07488, EC 1.3.1.-). Catalysed by Delta24-sterol reductase: 8270547, 8286535.
Step 17: From the product of step 9: 24-Methylenelophenol => 3beta-Hydroxyergosta-7,24(24(1))-dien-4alpha-carboxylate. 24-Methylenelophenol + 6 Ferrocytochrome b5 + 3 Oxygen + 6 H+ <=> 3beta-Hydroxyergosta-7,24(24(1))-dien-4alpha-carboxylate + 6 Ferricytochrome b5 + 4 H2O (R12378, EC 1.14.18.11). Catalysed by plant 4alpha-monomethylsterol monooxygenase: 8284099.
Step 18: 3beta-Hydroxyergosta-7,24(24(1))-dien-4alpha-carboxylate => Episterone. 3beta-Hydroxyergosta-7,24(24(1))-dien-4alpha-carboxylate + NAD+ <=> Episterone + NADH + CO2 + H+ (R12375, EC 1.1.1.418). Catalysed by plant 3beta-hydroxysteroid-4alpha-carboxylate 3-dehydrogenase: 8258610, 8287636.
Step 19: Episterone => Episterol. Reaction R12400. No gene is listed for this step.
Step 20: Episterol => 5-Dehydroepisterol. Episterol + 2 Ferrocytochrome b5 + Oxygen + 2 H+ <=> 5-Dehydroepisterol + 2 Ferricytochrome b5 + 2 H2O (R07491, EC 1.14.19.20). Catalysed by Delta7-sterol 5-desaturase: 8261209.
Step 21: 5-Dehydroepisterol <=> 24-Methylenecholesterol (R07492, EC 1.3.1.21). Catalysed by 7-dehydrocholesterol reductase: 8259961.
Step 22: 24-Methylenecholesterol => Campesterol. 24-Methylenecholesterol + NADPH + H+ <=> Campesterol + NADP+ (R07493, EC 1.3.1.-). Catalysed by Delta24-sterol reductase: 8270547, 8286535.

[Cholesterol biosynthesis, FPP => cholesterol (module M00101, partly present)]
Step 1: trans,trans-Farnesyl diphosphate => Presqualene diphosphate. 2 trans,trans-Farnesyl diphosphate <=> Diphosphate + Presqualene diphosphate (R00702, EC 2.5.1.21). Catalysed by farnesyl-diphosphate farnesyltransferase: 8284359.
Step 2: Presqualene diphosphate => Squalene. Presqualene diphosphate + NADPH + H+ <=> Diphosphate + Squalene + NADP+ (R02872, EC 2.5.1.21). Catalysed by farnesyl-diphosphate farnesyltransferase: 8284359.
Step 3: Squalene => (S)-2,3-Epoxysqualene. Squalene + Oxygen + [Reduced NADPH---hemoprotein reductase] <=> (S)-2,3-Epoxysqualene + [Oxidized NADPH---hemoprotein reductase] + H2O (R02874, EC 1.14.14.17). Catalysed by squalene monooxygenase: 8272164, 8265245, 8267674, 8281344, 8268892.
Step 4: (S)-2,3-Epoxysqualene => Lanosterol. Reaction R03199. No gene is listed for this step.
Step 5: Lanosterol => 4,4-Dimethyl-5alpha-cholesta-8,14,24-trien-3beta-ol. Lanosterol + 3 [Reduced NADPH---hemoprotein reductase] + 3 Oxygen <=> 4,4-Dimethyl-5alpha-cholesta-8,14,24-trien-3beta-ol + Formate + 3 [Oxidized NADPH---hemoprotein reductase] + 4 H2O (R05640, EC 1.14.14.154). Catalysed by sterol 14alpha-demethylase: 8285703.
Step 6: 4,4-Dimethyl-5alpha-cholesta-8,14,24-trien-3beta-ol => 14-Demethyllanosterol. 14-Demethyllanosterol + NADP+ <=> 4,4-Dimethyl-5alpha-cholesta-8,14,24-trien-3beta-ol + NADPH + H+ (R05639, EC 1.3.1.70). Catalysed by Delta14-sterol reductase: 8288379.
Step 7: 14-Demethyllanosterol => 4alpha-Methylzymosterol-4-carboxylate. Reaction R07509. No gene is listed for this step.
Step 8: 4alpha-Methylzymosterol-4-carboxylate => 3-Keto-4-methylzymosterol. Reaction R07494. No gene is listed for this step.
Step 9: 3-Keto-4-methylzymosterol => 4alpha-Methylzymosterol. Reaction R07495. No gene is listed for this step.
Step 10: 4alpha-Methylzymosterol => 4alpha-Carboxy-5alpha-cholesta-8,24-dien-3beta-ol. Reaction R12403. No gene is listed for this step.
Step 11: 4alpha-Carboxy-5alpha-cholesta-8,24-dien-3beta-ol => Zymosterone. Reaction R12404. No gene is listed for this step.
Step 12: Zymosterone => Zymosterol. Reaction R12405. No gene is listed for this step.
Step 13: Zymosterol <=> 5alpha-Cholest-8-en-3beta-ol. Zymosterol + NADPH + H+ <=> 5alpha-Cholest-8-en-3beta-ol + NADP+ (R07498, EC 1.3.1.72). Catalysed by Delta24-sterol reductase: 8270547, 8286535.
Step 14: 5alpha-Cholest-8-en-3beta-ol => Lathosterol. Lathosterol <=> 5alpha-Cholest-8-en-3beta-ol (R03353, EC 5.3.3.5). Catalysed by cholestenol Delta-isomerase: 8285718.
Step 15: Lathosterol => 7-Dehydrocholesterol. Lathosterol + 2 Ferrocytochrome b5 + Oxygen + 2 H+ <=> 7-Dehydrocholesterol + 2 Ferricytochrome b5 + 2 H2O (R07215, EC 1.14.19.20). Catalysed by Delta7-sterol 5-desaturase: 8261209.
Step 16: 7-Dehydrocholesterol => Cholesterol. Cholesterol + NAD+ <=> 7-Dehydrocholesterol + NADH + H+ (R01451, EC 1.3.1.21). Catalysed by 7-dehydrocholesterol reductase: 8259961. Alternatively: Cholesterol + NADP+ <=> 7-Dehydrocholesterol + NADPH + H+ (R01456, EC 1.3.1.21). Catalysed by 7-dehydrocholesterol reductase: 8259961.

[Further reactions]
  Zymosterol => Fecosterol. S-Adenosyl-L-methionine + Zymosterol <=> S-Adenosyl-L-homocysteine + Fecosterol (R04427, EC 2.1.1.41). Catalysed by sterol 24-C-methyltransferase: 8259297, 8286298.
  Episterol => 5,7,24(28)-Ergostatrienol. Episterol + 2 Ferrocytochrome b5 + Oxygen + 2 H+ <=> 5,7,24(28)-Ergostatrienol + 2 Ferricytochrome b5 + 2 H2O (R07505). Catalysed by Delta7-sterol 5-desaturase: 8261209.
  24-Methylenecholesterol => 24-epi-Campesterol. 24-Methylenecholesterol + NADPH + H+ <=> 24-epi-Campesterol + NADP+ (R11096, EC 1.3.1.-). Catalysed by Delta24-sterol reductase: 8270547, 8286535.
  Lanosterol <=> 24,25-Dihydrolanosterol. Lanosterol + NADPH + H+ <=> 24,25-Dihydrolanosterol + NADP+ (R03689, EC 1.3.1.72). Catalysed by Delta24-sterol reductase: 8270547, 8286535.
  Lanosterol => 4,4-Dimethyl-5alpha-cholesta-8,14,24-trien-3beta-ol. Lanosterol + 6 Reduced ferredoxin + 6 H+ + 3 Oxygen <=> 4,4-Dimethyl-5alpha-cholesta-8,14,24-trien-3beta-ol + Formate + 6 Oxidized ferredoxin + 4 H2O (R12323, EC 1.14.15.36). Catalysed by sterol 14alpha-demethylase: 8285703.
  14-Demethyllanosterol <=> 4,4-Dimethyl-5alpha-cholesta-8-en-3beta-ol. 14-Demethyllanosterol + NADPH + H+ <=> 4,4-Dimethyl-5alpha-cholesta-8-en-3beta-ol + NADP+ (R07499, EC 1.3.1.72). Catalysed by Delta24-sterol reductase: 8270547, 8286535.
  Zymosterol <=> 5alpha-Cholesta-7,24-dien-3beta-ol (R04804, EC 5.3.3.5). Catalysed by cholestenol Delta-isomerase: 8285718.
  7-Dehydrodesmosterol <=> 7-Dehydrocholesterol. 7-Dehydrodesmosterol + NADPH + H+ <=> 7-Dehydrocholesterol + NADP+ (R07507, EC 1.3.1.72). Catalysed by Delta24-sterol reductase: 8270547, 8286535.
  Lathosterol <=> 5alpha-Cholesta-7,24-dien-3beta-ol. Lathosterol + NADP+ <=> 5alpha-Cholesta-7,24-dien-3beta-ol + NADPH + H+ (R05703, EC 1.3.1.72). Catalysed by Delta24-sterol reductase: 8270547, 8286535.
  Cholesterol <=> Desmosterol. Cholesterol + NADP+ <=> Desmosterol + H+ + NADPH (R01457, EC 1.3.1.72). Catalysed by Delta24-sterol reductase: 8270547, 8286535.
  Cholesterol ester => Cholesterol. Cholesterol ester + H2O <=> Cholesterol + Fatty acid (R01462, EC 3.1.1.13). Catalysed by lysosomal acid lipase/cholesteryl ester hydrolase: 8288106, 8265594, 8265595; TAG lipase / steryl ester hydrolase / phospholipase A2 / LPA acyltransferase: 8268026.

[Compounds on the reference map, across all species]
Cholesterol; trans,trans-Farnesyl diphosphate; Squalene; (S)-2,3-Epoxysqualene; 7-Dehydrocholesterol; Lathosterol; Calcidiol; Calcitriol; Ergosterol; Lanosterol; beta-Sitosterol; Campesterol; Desmosterol; Cycloartenol; Obtusifoliol; Cycloeucalenol; Cholesterol ester; Presqualene diphosphate; 5alpha-Cholest-8-en-3beta-ol; Fecosterol; 4alpha-Methylzymosterol; 7-Dehydrodesmosterol; 14-Demethyllanosterol; 24,25-Dihydrolanosterol; Zymosterol; 5alpha-Cholesta-7,24-dien-3beta-ol; Ergosta-5,7,22,24(28)-tetraen-3beta-ol; Vitamin D2; Stigmasterol; Vitamin D3; Secalciferol; Brassicasterol; Isofucosterol; 24-Methylidenecycloartanol; 4,4-Dimethyl-5alpha-cholesta-8,14,24-trien-3beta-ol; 4alpha-Methyl-5alpha-ergosta-8,14,24(28)-trien-3beta-ol; 24-Methylenelophenol; 24-Ethylidenelophenol; 4alpha-Methylfecosterol; Episterol; 5-Dehydroepisterol; 24-Methylenecholesterol; Delta7-Avenasterol; 5-Dehydroavenasterol; 4alpha-Methylzymosterol-4-carboxylate; 3-Keto-4-methylzymosterol; 4,4-Dimethyl-5alpha-cholesta-8-en-3beta-ol; Calcitetrol; 24-epi-Campesterol; 4alpha-Carboxy-5alpha-cholesta-8,24-dien-3beta-ol; 3beta-Hydroxy-4beta,14alpha-dimethyl-9beta,19-cyclo-5alpha-ergost-24(24(1))-en-4alpha-carboxylate; 3beta-Hydroxyergosta-7,24(24(1))-dien-4alpha-carboxylate; 4alpha-Carboxy-stigmasta-7,24(24(1))-dien-3beta-ol; Cycloeucalenone; Episterone; Avenastenone; Zymosterone

[Modules complete in this genome]
  Phytosterol biosynthesis, squalene 2,3-epoxide => campesterol/sitosterol (M00917)

[Related pathways]
  Terpenoid backbone biosynthesis; Brassinosteroid biosynthesis
